Organism: Marinifilum flexuosum. Proteins placed by automatic annotation (unreviewed entries).

Sub-pathway: UDP from UMP (UMPK route)
Step 1 of 1: UMP kinase (EC 2.7.4.22). Genes: pyrH (BXY64_0299, A0A419X6F7)
  UMP + ATP = UDP + ADP [RHEA:24400]

Sub-pathway: CTP from UDP
Step 2 of 2: CTP synthase (glutamine hydrolyzing) (EC 6.3.4.2). Genes: pyrG (BXY64_1307, A0A419X936)
  UTP + L-glutamine + ATP + H2O = CTP + L-glutamate + ADP + phosphate + 2 H(+) [RHEA:26426]
  L-glutamine + H2O = L-glutamate + NH4(+) [RHEA:15889]
  UTP + NH4(+) + ATP = CTP + ADP + phosphate + 2 H(+) [RHEA:16597]

Pathway: CTP biosynthesis via de novo pathway (pyrimidine metabolism) in Marinifilum flexuosum.
